# Secondary metabolism > terpenoids > methylerythritol phosphate (MEP) pathway > 4-hydroxy-3-methylbut-2-enyl diphosphate reductase

Organism: Chenopodium quinoa
Source: MapMan bin assignment (MapMan store resource 546)

Genes assigned to this bin (2):
- aur62011363-ra
- aur62016698-ra

Identifier: 9.1.2.8
Parent bin: Secondary metabolism > terpenoids > methylerythritol phosphate (MEP) pathway
